Organism: Cronobacter sakazakii ATCC BAA-894. Proteins placed by automatic annotation (unreviewed entries).

Sub-pathway: L-leucine from 3-methyl-2-oxobutanoate
Step 3 of 4: 3-isopropylmalate dehydrogenase (EC 1.1.1.85). Genes: leuB (ESA_03265, A7MIC6)
  (2R,3S)-3-isopropylmalate + NAD(+) = 4-methyl-2-oxopentanoate + CO2 + NADH [RHEA:32271]
Step 4 of 4: branched-chain-amino-acid transaminase (EC 2.6.1.42). Genes: ilvE (ESA_03786, A7ML99)
  L-isoleucine + 2-oxoglutarate = (S)-3-methyl-2-oxopentanoate + L-glutamate [RHEA:24801]
  L-valine + 2-oxoglutarate = 3-methyl-2-oxobutanoate + L-glutamate [RHEA:24813]
  L-leucine + 2-oxoglutarate = 4-methyl-2-oxopentanoate + L-glutamate [RHEA:18321]

Pathway: L-leucine biosynthesis (amino-acid biosynthesis) in Cronobacter sakazakii ATCC BAA-894.
